beta-Lactam resistance - Rhizobium indicum
KEGG pathway rii01501
Organism: Rhizobium indicum (Prokaryotes > Bacteria > Alphaproteobacteria > Rhizobium)
The steps and any description are KEGG's general ones. This genome's genes are matched to them by orthology.
Class: Human Diseases > Drug resistance: antimicrobial

[Interactions and regulation (reference wiring, genes placed by orthology)]
- UDPMurNAc(oyl-L-Ala-D-gamma-Glu-L-Lys-D-Ala-D-Ala) inhibits FFM53_022135 [ampR].
- FFM53_022135 [ampR] represses expression of FFM53_022130 [ampC].
- nagZ/FFM53_014575 [nagZ]/FFM53_030070 [nagZ] indirectly inhibits FFM53_022135 [ampR].
- FFM53_022130 [ampC] inhibits beta-Lactam antibiotics.

[Genes]
- nagZ (FFM53_002970): beta-N-acetylhexosaminidase [K01207; EC 3.2.1.52]
- FFM53_014575: glycoside hydrolase family 3 protein [K01207; EC 3.2.1.52]
- FFM53_030070: glycoside hydrolase family 3 protein [K01207; EC 3.2.1.52]
- FFM53_022135: LysR family transcriptional regulator [K17850]
- FFM53_022130: beta-lactamase [K01467; EC 3.5.2.6]
